Organism: Salvia bowleyana
Source: MapMan bin assignment (PLAZA 5.0)

Genes assigned to this bin (4):
SalBow1G0548, SalBow1G4695, SalBow1G0865, SalBow6G3934

MapMan bin: Protein biosynthesis > mRNA quality control > Exon Junction complex (EJC) > core components > component Y14
Identifier: 17.3.1.1.3
Parent bin: Protein biosynthesis > mRNA quality control > Exon Junction complex (EJC) > core components
